A KEGG organism pathway
Organism: Microcystis sp. MC19 (Prokaryotes > Bacteria > Cyanobacteriota > Microcystis)
The steps and any description are KEGG's general ones. This genome's genes are matched to them by orthology.
Only part of this genome's gene assignments is listed here.

Reactions:
- 3-Oxohexanoyl-CoA <=> Butanoyl-CoA + Acetyl-CoA. Acetyl-CoA + Butanoyl-CoA <=> CoA + 3-Oxohexanoyl-CoA (R01177, EC 2.3.1.9). Catalysed by acetyl-CoA C-acetyltransferase: B5D77_11355.
- Acetoacetyl-CoA <=> Acetyl-CoA. 2 Acetyl-CoA <=> CoA + Acetoacetyl-CoA (R00238, EC 2.3.1.9). Catalysed by acetyl-CoA C-acetyltransferase: B5D77_11355.
- Hexadecanoic acid <=> Palmitoyl-CoA. ATP + Hexadecanoic acid + CoA <=> AMP + Palmitoyl-CoA + Diphosphate (R01280, EC 6.2.1.3). Catalysed by long-chain-fatty-acid---CoA ligase: B5D77_18135.
- Primary alcohol <=> Aldehyde. Primary alcohol + NAD+ <=> Aldehyde + NADH + H+ (R00623, EC 1.1.1.1). Catalysed by S-(hydroxymethyl)glutathione dehydrogenase / alcohol dehydrogenase: B5D77_05265; acetaldehyde dehydrogenase / alcohol dehydrogenase: B5D77_06675.
- Aldehyde <=> Fatty acid. Aldehyde + NAD+ + H2O <=> Fatty acid + NADH + H+ (R00631, EC 1.2.1.3). Catalysed by aldehyde dehydrogenase (NAD+): B5D77_07320.

This pathway is Fatty acid degradation - Microcystis sp. MC19.
KEGG pathway miq00071
Class: Metabolism > Lipid metabolism

Modules complete in this genome:
- beta-Oxidation, acyl-CoA synthesis (M00086)
